Pathway: Two-component system - Edaphobacter albus
KEGG pathway edg02020
Organism: Edaphobacter albus (Prokaryotes > Bacteria > Acidobacteriota > Edaphobacter)
Projected from a reference pathway through KEGG orthologs, so not all of it need apply to this organism.
Class: Environmental Information Processing > Signal transduction

[Interactions and regulation (reference wiring, genes placed by orthology)]
H7846_08925 [cpxR] induces expression of H7846_09205 [degP].
H7846_16005 [kdpE] induces expression of kdpA, kdpB and kdpC.
Nitrogen is linked to H7846_16355 [ntrY] (relation type not given).
H7846_16355 [ntrY] activates H7846_16350 [ntrX] by phosphorylation.
H7846_03875 [atoC]/H7846_03880 [atoC]/H7846_12215 [atoC] induces expression of H7846_04910 [ACAT].
The complex of H7846_08790 [cheA] + H7846_09780 [mcp] + H7846_08795 [cheW] activates H7846_08800 [cheY]/H7846_10110 [cheY] and cheB by phosphorylation.
cheB inhibits H7846_09780 [mcp] by demethylation.
H7846_08810 [cheR] activates H7846_09780 [mcp] by methylation.
flgM inhibits H7846_09180 [fliA].

[Genes]
H7846_04990: response regulator transcription factor [K07658]
pstS (H7846_10770): phosphate ABC transporter substrate-binding protein PstS [K02040]
H7846_08925: response regulator transcription factor [K07662]
H7846_09205: trypsin-like peptidase domain-containing protein [K04771; EC 3.4.21.107]
H7846_05315: efflux RND transporter periplasmic adaptor subunit [K07799]
H7846_05310: multidrug efflux RND transporter permease subunit [K07788]
H7846_05305: efflux RND transporter permease subunit [K07789]
H7846_08595: flagellin [K02406]
H7846_09180: FliA/WhiG family RNA polymerase sigma factor [K02405]
H7846_08605: flagellar motor protein [K02556]
H7846_16005: response regulator transcription factor [K07667]
kdpA (H7846_15990): potassium-transporting ATPase subunit KdpA [K01546]
kdpB (H7846_15985): potassium-transporting ATPase subunit KdpB [K01547; EC 7.2.2.6]
kdpC (H7846_15980): potassium-transporting ATPase subunit KdpC [K01548]
H7846_08380: COX15/CtaA family protein [K02259; EC 1.17.99.9]
dnaA (H7846_01415): chromosomal replication initiator protein DnaA [K02313]
H7846_13350: response regulator transcription factor [K07705]
H7846_12565: CpaF family protein [K02283; EC 7.4.2.8]
H7846_13300: P-II family nitrogen regulator [K04751]
H7846_03350: glutamine synthetase [K01915; EC 6.3.1.2]
H7846_08510: glutamine synthetase [K01915; EC 6.3.1.2]
H7846_16355: HAMP domain-containing protein [K13598; EC 2.7.13.3]
H7846_16350: sigma-54-dependent Fis family transcriptional regulator [K13599]
H7846_03875: sigma-54-dependent Fis family transcriptional regulator [K07714]
H7846_03880: sigma-54-dependent Fis family transcriptional regulator [K07714]
H7846_12215: sigma-54-dependent Fis family transcriptional regulator [K07714]
H7846_04910: acetyl-CoA C-acetyltransferase [K00626; EC 2.3.1.9]
H7846_10515: prepilin-type N-terminal cleavage/methylation domain-containing protein [K02650]
H7846_08810: protein-glutamate O-methyltransferase CheR [K00575; EC 2.1.1.80]
H7846_09780: methyl-accepting chemotaxis protein [K03406]
H7846_08795: chemotaxis protein CheW [K03408]
H7846_08790: chemotaxis protein CheA [K03407; EC 2.7.13.3]
H7846_08800: response regulator [K03413]
H7846_10110: response regulator [K03413]
cheB (H7846_08805): chemotaxis-specific protein-glutamate methyltransferase CheB [K03412; EC 3.1.1.61, 3.5.1.44]
H7846_11035: cytochrome ubiquinol oxidase subunit I [K00425; EC 7.1.1.7]
H7846_02585: TolC family protein [K12340]
H7846_07060: TolC family protein [K12340]
H7846_09225: TolC family protein [K12340]
H7846_10565: TolC family protein [K12340]
H7846_11555: TolC family protein [K12340]
H7846_16125: TolC family protein [K12340]
flgM (H7846_09330): flagellar biosynthesis anti-sigma factor FlgM [K02398]
